Cellular respiration > tricarboxylic acid cycle > succinate dehydrogenase complex > components > membrane-anchor component SDH4
Trifolium pratense, MapMan bin assignment (PLAZA 5.0)

Identifier: 2.3.6.1.4
Parent bin: Cellular respiration > tricarboxylic acid cycle > succinate dehydrogenase complex > components

Genes assigned to this bin (2):
- TPR.G6905
- TPR.G11219
